Glutathione biosynthesis in Kosakonia arachidis

Class: Sulfur metabolism. Proteins placed by automatic annotation (unreviewed entries).

Sub-pathway: glutathione from L-cysteine and L-glutamate
Step 1 of 2: glutamate--cysteine ligase (EC 6.3.2.2). Genes: gshA (SAMN05192562_102103, A0A1I7AV91)
  L-cysteine + L-glutamate + ATP = gamma-L-glutamyl-L-cysteine + ADP + phosphate + H(+) [RHEA:13285]
Step 2 of 2: glutathione synthase (EC 6.3.2.3). Genes: gshB (SAMN05192562_102396, A0A1I7B964)
  gamma-L-glutamyl-L-cysteine + glycine + ATP = glutathione + ADP + phosphate + H(+) [RHEA:13557]
